L-serine biosynthesis in Prauserella shujinwangii

Class: Amino-acid biosynthesis. Proteins placed by automatic annotation (unreviewed entries).

Sub-pathway: L-serine from 3-phospho-D-glycerate
Step 1 of 3: phosphoglycerate dehydrogenase (EC 1.1.1.95); 2-oxoglutarate reductase (EC 1.1.1.399). Genes: B0I33_104104 (A0A2T0LW89)
  (2R)-3-phosphoglycerate + NAD(+) = 3-phosphooxypyruvate + NADH + H(+) [RHEA:12641]
  (R)-2-hydroxyglutarate + NAD(+) = 2-oxoglutarate + NADH + H(+) [RHEA:49612]
Step 2 of 3: phosphoserine transaminase (EC 2.6.1.52). Genes: serC (B0I33_102333, A0A2T0M0T6)
  O-phospho-L-serine + 2-oxoglutarate = 3-phosphooxypyruvate + L-glutamate [RHEA:14329]
  4-(phosphooxy)-L-threonine + 2-oxoglutarate = (R)-3-hydroxy-2-oxo-4-phosphooxybutanoate + L-glutamate [RHEA:16573]
Step 3 of 3: phosphoserine phosphatase (EC 3.1.3.3). Genes: B0I33_103295 (A0A2T0LYR6)
  O-phospho-D-serine + H2O = D-serine + phosphate [RHEA:24873]
  O-phospho-L-serine + H2O = L-serine + phosphate [RHEA:21208]
